Membrane Lipid Metabolism in Mycobacterium heidelbergense DSM 44471
Subsystem of EMBL GEMs Mycobacterium heidelbergense DSM 44471, a genome-scale metabolic model of Mycobacterium heidelbergense DSM 44471. It holds 42 reactions and 37 genes.
The model file names no subsystems; reactions are grouped by the subsystem or pathway that their identifiers have in BiGG, VMH, KEGG or MetaCyc, so a group may be only a fragment of its pathway.

1. Acetyl-CoA acyltransferase (hexadecanoyl-CoA), (r)
   3-Oxooctadecanoyl-CoA + CoA <-> Acetyl-CoA + Palmitoyl-CoA (n-C16:0CoA)  (cytosol)
   Genes: WP_083072158.1 or WP_083073318.1 or WP_083073447.1 or WP_083075506.1 or WP_083076798.1

2. Acetyl-CoA C-acetyltransferase, EC 2.3.1.9
   2 Acetyl-CoA <-> Acetoacetyl-CoA + CoA  (cytosol)
   Genes: WP_083072158.1 or WP_083072746.1 or WP_083073318.1 or WP_083073447.1 or WP_083073473.1 or WP_083073688.1 or WP_083075506.1 or WP_083076798.1

3. 3-ketoacyl-CoA thiolase, EC 2.3.1.9
   Acetoacetyl-CoA + CoA -> 2 Acetyl-CoA  (cytosol)
   Genes: WP_083072158.1 or WP_083073318.1 or WP_083075506.1

4. Acetyl-CoA C-acyltransferase (butanoyl-CoA) (r), EC 2.3.1.9
   Acetyl-CoA + Butanoyl-CoA <-> 3-Oxohexanoyl-CoA + CoA  (cytosol)
   Genes: WP_083072158.1 or WP_083073318.1 or WP_083073447.1 or WP_083075506.1 or WP_083076798.1

5. Acetyl-CoA C-acyltransferase (hexanoyl-CoA) (r), EC 2.3.1.9
   Acetyl-CoA + Hexanoyl-CoA (n-C6:0CoA) <-> 3-Oxooctanoyl-CoA + CoA  (cytosol)
   Genes: WP_083072158.1 or WP_083073318.1 or WP_083073447.1 or WP_083075506.1 or WP_083076798.1

6. Acetyl-CoA C-acyltransferase (octanoyl-CoA) (r), EC 2.3.1.9
   Acetyl-CoA + Octanoyl-CoA (n-C8:0CoA) <-> 3-Oxodecanoyl-CoA + CoA  (cytosol)
   Genes: WP_083072158.1 or WP_083073318.1 or WP_083073447.1 or WP_083075506.1 or WP_083076798.1

7. Acetyl-CoA C-acyltransferase (dodecanoyl-CoA) (r), EC 2.3.1.9
   Acetyl-CoA + Dodecanoyl-CoA (n-C12:0CoA) <-> 3-Oxotetradecanoyl-CoA + CoA  (cytosol)
   Genes: WP_083072158.1 or WP_083073318.1 or WP_083073447.1 or WP_083075506.1 or WP_083076798.1

8. Acetyl-CoA C-acyltransferase (tetradecanoyl-CoA) (r), EC 2.3.1.9
   Acetyl-CoA + Tetradecanoyl-CoA (n-C14:0CoA) <-> 3-Oxohexadecanoyl-CoA + CoA  (cytosol)
   Genes: WP_083072158.1 or WP_083073318.1 or WP_083073447.1 or WP_083075506.1 or WP_083076798.1

9. Acetyl-CoA carboxylase, EC 6.4.1.2
   Acetyl-CoA + ATP + Bicarbonate -> ADP + H+ + Malonyl-CoA + Phosphate  (cytosol)
   Genes: (WP_083073217.1 and WP_083073218.1) or (WP_083073217.1 and WP_083075969.1) or (WP_083073262.1 and WP_083075943.1)

10. Malonyl-CoA-ACP transacylase, EC 2.3.1.86
   Acyl carrier protein + Malonyl-CoA <-> CoA + Malonyl-[acyl-carrier protein]  (cytosol)
   Genes: WP_083073983.1 or WP_083074404.1

11. Beta-ketoacyl-ACP synthase, EC 2.3.1.86
   Acetyl-ACP + H+ + Malonyl-[acyl-carrier protein] -> Acyl carrier protein + Acetoacetyl-ACP + CO2  (cytosol)
   Genes: WP_083074069.1 or WP_083074986.1

12. Acetyl-CoA ACP transacylase, EC 2.3.1.86
   Acyl carrier protein + Acetyl-CoA <-> Acetyl-ACP + CoA  (cytosol)
   Genes: WP_083074069.1 or WP_083077540.1

13. Beta-ketoacyl-ACP synthase (2), EC 2.3.1.180
   Acetyl-CoA + H+ + Malonyl-[acyl-carrier protein] -> Acetoacetyl-ACP + CO2 + CoA  (cytosol)
   Genes: WP_083074069.1 or WP_083077540.1

14. Malonyl-ACP decarboxylase, EC 4.1.1.87
   H+ + Malonyl-[acyl-carrier protein] -> Acetyl-ACP + CO2  (cytosol)
   Genes: WP_083074069.1

15. Acyl-CoA dehydrogenase (hexadecanoyl-CoA), EC 1.3.99.3
   FAD + Palmitoyl-CoA (n-C16:0CoA) <-> FADH2 + Trans-Hexadec-2-enoyl-CoA  (cytosol)
   Genes: WP_062906317.1 or WP_062906570.1 or WP_083071938.1 or WP_083073449.1 or WP_083074073.1 or WP_083075251.1 or WP_083075508.1 or WP_083076555.1

16. 3-cis-2-trans-enoyl-CoA isomerase, EC 5.3.3.8
   Hexadecenoyl-CoA (n-C16:1CoA) <-> Trans-Hexadec-2-enoyl-CoA  (cytosol)
   Genes: WP_083072159.1 or WP_083072223.1 or WP_083072856.1 or WP_083073433.1 or WP_083074900.1 or WP_083075468.1 or WP_083075968.1

17. 3-hydroxyacyl-CoA dehydratase (3-hydroxyhexadecanoyl-CoA), EC 4.2.1.74
   (S)-3-Hydroxyhexadecanoyl-CoA <-> H2O + Trans-Hexadec-2-enoyl-CoA  (cytosol)
   Genes: WP_083072159.1 or WP_083072223.1 or WP_083072856.1 or WP_083073433.1 or WP_083074900.1 or WP_083075468.1 or WP_083075580.1 or WP_083075968.1 or WP_083076806.1

18. Acyl-CoA dehydrogenase (butanoyl-CoA), EC 1.3.99.3
   Butanoyl-CoA + FAD <-> Crotonoyl-CoA + FADH2  (cytosol)
   Genes: WP_062906317.1 or WP_062906570.1 or WP_083071938.1 or WP_083073449.1 or WP_083074073.1 or WP_083074995.1 or WP_083075251.1 or WP_083075508.1 or WP_083076555.1

19. 3-hydroxyacyl-CoA dehydratase (3-hydroxybutanoyl-CoA), EC 4.2.1.55
   (S)-3-Hydroxybutanoyl-CoA <-> Crotonoyl-CoA + H2O  (cytosol)
   Genes: WP_083072159.1 or WP_083072223.1 or WP_083072856.1 or WP_083073433.1 or WP_083074900.1 or WP_083075468.1 or WP_083075580.1 or WP_083075968.1 or WP_083076806.1

20. Acyl-CoA dehydrogenase (hexanoyl-CoA), EC 1.3.99.3
   FAD + Hexanoyl-CoA (n-C6:0CoA) <-> FADH2 + Trans-Hex-2-enoyl-CoA  (cytosol)
   Genes: WP_062906317.1 or WP_062906570.1 or WP_083071938.1 or WP_083073449.1 or WP_083074073.1 or WP_083074995.1 or WP_083075251.1 or WP_083075508.1 or WP_083076555.1

21. 3-hydroxyacyl-CoA dehydratase (3-hydroxyhexanoyl-CoA), EC 4.2.1.74
   (S)-3-Hydroxyhexanoyl-CoA <-> H2O + Trans-Hex-2-enoyl-CoA  (cytosol)
   Genes: WP_083072159.1 or WP_083072223.1 or WP_083072856.1 or WP_083073433.1 or WP_083074900.1 or WP_083075468.1 or WP_083075580.1 or WP_083075968.1 or WP_083076806.1

22. Acyl-CoA dehydrogenase (octanoyl-CoA), EC 1.3.99.3
   FAD + Octanoyl-CoA (n-C8:0CoA) <-> FADH2 + Trans-Oct-2-enoyl-CoA  (cytosol)
   Genes: WP_062906317.1 or WP_062906570.1 or WP_083071938.1 or WP_083073449.1 or WP_083074073.1 or WP_083075251.1 or WP_083075508.1 or WP_083076555.1

23. 3-hydroxyacyl-CoA dehydratase (3-hydroxyoctanoyl-CoA), EC 4.2.1.74
   (S)-3-Hydroxyoctanoyl-CoA <-> H2O + Trans-Oct-2-enoyl-CoA  (cytosol)
   Genes: WP_083072159.1 or WP_083072223.1 or WP_083072856.1 or WP_083073433.1 or WP_083074900.1 or WP_083075468.1 or WP_083075580.1 or WP_083075968.1 or WP_083076806.1

24. Acyl-CoA dehydrogenase (dodecanoyl-CoA), EC 1.3.99.3
   Dodecanoyl-CoA (n-C12:0CoA) + FAD -> Trans-Dodec-2-enoyl-CoA + FADH2  (cytosol)
   Genes: WP_062906317.1 or WP_062906570.1 or WP_083071938.1 or WP_083073449.1 or WP_083074073.1 or WP_083075251.1 or WP_083075508.1 or WP_083076555.1

25. 3-hydroxyacyl-CoA dehydratase (3-hydroxydodecanoyl-CoA), EC 4.2.1.74
   (S)-3-Hydroxydodecanoyl-CoA <-> Trans-Dodec-2-enoyl-CoA + H2O  (cytosol)
   Genes: WP_083072159.1 or WP_083072223.1 or WP_083072856.1 or WP_083073433.1 or WP_083074900.1 or WP_083075468.1 or WP_083075968.1 or WP_083076806.1

26. Acyl-CoA dehydrogenase (tetradecanoyl-CoA), EC 1.3.99.3
   FAD + Tetradecanoyl-CoA (n-C14:0CoA) <-> FADH2 + Trans-Tetradec-2-enoyl-CoA  (cytosol)
   Genes: WP_062906317.1 or WP_062906570.1 or WP_083071938.1 or WP_083073449.1 or WP_083074073.1 or WP_083075251.1 or WP_083075508.1 or WP_083076555.1

27. 3-cis-2-trans-enoyl-CoA isomerase, EC 5.3.3.8
   Tetradecenoyl-CoA (n-C14:1CoA) <-> Trans-Tetradec-2-enoyl-CoA  (cytosol)
   Genes: WP_083072159.1 or WP_083072223.1 or WP_083072856.1 or WP_083073433.1 or WP_083074900.1 or WP_083075468.1 or WP_083075968.1

28. 3-hydroxyacyl-CoA dehydratase (3-hydroxytetradecanoyl-CoA), EC 4.2.1.74
   (S)-3-Hydroxytetradecanoyl-CoA <-> H2O + Trans-Tetradec-2-enoyl-CoA  (cytosol)
   Genes: WP_083072159.1 or WP_083072223.1 or WP_083072856.1 or WP_083073433.1 or WP_083074900.1 or WP_083075468.1 or WP_083075580.1 or WP_083075968.1 or WP_083076806.1

29. Acyl-CoA dehydrogenase (octadecanoyl-CoA)
   FAD + Stearoyl-CoA (n-C18:0CoA) <-> FADH2 + Trans-Octadec-2-enoyl-CoA  (cytosol)
   Genes: WP_062906317.1 or WP_062906570.1 or WP_083071938.1 or WP_083073449.1 or WP_083074073.1 or WP_083075251.1 or WP_083075508.1 or WP_083076555.1

30. 3-cis-2-trans-enoyl-CoA isomerase, EC 5.3.3.8
   Octadecenoyl-CoA (n-C18:1CoA) <-> Trans-Octadec-2-enoyl-CoA  (cytosol)
   Genes: WP_083072159.1 or WP_083072223.1 or WP_083072856.1 or WP_083073433.1 or WP_083074900.1 or WP_083075468.1 or WP_083075968.1

31. 3-hydroxyacyl-CoA dehydratase (3-hydroxyoctadecanoyl-CoA), EC 4.2.1.134
   (S)-3-Hydroxyoctadecanoyl-CoA <-> H2O + Trans-Octadec-2-enoyl-CoA  (cytosol)
   Genes: WP_083072159.1 or WP_083072223.1 or WP_083072856.1 or WP_083073433.1 or WP_083074900.1 or WP_083075468.1 or WP_083075968.1

32. 3-hydroxyacyl-CoA dehydratase (3-hydroxydecanoyl-CoA), EC 4.2.1.74
   (S)-3-Hydroxydecanoyl-CoA <-> Trans-Dec-2-enoyl-CoA + H2O  (cytosol)
   Genes: WP_083072159.1 or WP_083072223.1 or WP_083072856.1 or WP_083073433.1 or WP_083074900.1 or WP_083075468.1 or WP_083075580.1 or WP_083075968.1 or WP_083076806.1

33. Acyl-CoA dehydrogenase (decanoyl-CoA), EC 1.3.99.3
   Decanoyl-CoA (n-C10:0CoA) + FAD <-> Trans-Dec-2-enoyl-CoA + FADH2  (cytosol)
   Genes: WP_062906317.1 or WP_062906570.1 or WP_083071938.1 or WP_083073449.1 or WP_083074073.1 or WP_083075251.1 or WP_083075508.1 or WP_083076555.1

34. 3-hydroxyacyl-CoA dehydrogenase (acetoacetyl-CoA), EC 1.1.1.35
   (S)-3-Hydroxybutanoyl-CoA + NAD+ -> Acetoacetyl-CoA + H+ + NADH  (cytosol)
   Genes: WP_083073326.1

35. 3-hydroxyacyl-CoA dehydrogenase (3-oxohexanoyl-CoA), EC 1.1.1.35
   (S)-3-Hydroxyhexanoyl-CoA + NAD+ -> 3-Oxohexanoyl-CoA + H+ + NADH  (cytosol)
   Genes: WP_083073326.1

36. 3-hydroxyacyl-CoA dehydrogenase (3-oxooctanoyl-CoA), EC 1.1.1.35
   (S)-3-Hydroxyoctanoyl-CoA + NAD+ -> 3-Oxooctanoyl-CoA + H+ + NADH  (cytosol)
   Genes: WP_083073326.1

37. 3-hydroxyacyl-CoA dehydrogenase (3-oxodecanoyl-CoA), EC 1.1.1.35
   (S)-3-Hydroxydecanoyl-CoA + NAD+ -> 3-Oxodecanoyl-CoA + H+ + NADH  (cytosol)
   Genes: WP_083073326.1

38. 3-hydroxyacyl-CoA dehydrogenase (3-oxododecanoyl-CoA), EC 1.1.1.35
   (S)-3-Hydroxydodecanoyl-CoA + NAD+ -> 3-Oxododecanoyl-CoA + H+ + NADH  (cytosol)
   Genes: WP_083073326.1

39. Acetyl-CoA C-acyltransferase (decanoyl-CoA) (r), EC 2.3.1.9
   3-Oxododecanoyl-CoA + CoA -> Acetyl-CoA + Decanoyl-CoA (n-C10:0CoA)  (cytosol)
   Genes: WP_083072158.1 or WP_083073318.1 or WP_083073447.1 or WP_083075506.1 or WP_083076798.1

40. 3-hydroxyacyl-CoA dehydrogenase (3-oxotetradecanoyl-CoA), EC 1.1.1.35
   (S)-3-Hydroxytetradecanoyl-CoA + NAD+ -> 3-Oxotetradecanoyl-CoA + H+ + NADH  (cytosol)
   Genes: WP_083073326.1

41. 3-hydroxyacyl-CoA dehydrogenase (3-oxohexadecanoyl-CoA), EC 1.1.1.35
   (S)-3-Hydroxyhexadecanoyl-CoA + NAD+ -> 3-Oxohexadecanoyl-CoA + H+ + NADH  (cytosol)
   Genes: WP_083073326.1

42. 3-hydroxyacyl-CoA dehydrogenase (3-oxooctadecanoyl-CoA), peroxisomal, EC 1.1.1.35
   3-Oxooctadecanoyl-CoA + H+ + NADH <-> (S)-3-Hydroxyoctadecanoyl-CoA + NAD+  (cytosol)